One subsystem of EMBL GEMs Dietzia maris DSM 43672, a genome-scale metabolic model of Dietzia maris DSM 43672: 16 reactions and 28 genes.
The model file names no subsystems; reactions are grouped by the subsystem or pathway that their identifiers have in BiGG, VMH, KEGG or MetaCyc, so a group may be only a fragment of its pathway.

1. Glucose dehydrogenase (ubiquinone-8 as acceptor) (periplasm)
   Ubiquinone-8 [cytosol] + D-Glucose [periplasm] + H2O [periplasm] => Ubiquinol-8 [cytosol] + D-Gluconate [periplasm] + H+ [periplasm]
   Genes: WP_061914590.1 or WP_083961672.1

2. L-Lactate dehydrogenase (ubiquinone), EC 1.1.2.3
   L-Lactate + Ubiquinone-8 => Pyruvate + Ubiquinol-8  (cytosol)
   Genes: WP_061913886.1

3. Pyruvate oxidase
   H2O + Pyruvate + Ubiquinone-8 => Acetate + CO2 + Ubiquinol-8  (cytosol)
   Genes: WP_061227817.1

4. NADH dehydrogenase (ubiquinone-8 )
   H+ + NADH + Ubiquinone-8 => NAD+ + Ubiquinol-8  (cytosol)
   Genes: WP_061229536.1

5. NADPH Quinone Reductase (Ubiquinone-8)
   H+ + NADPH + Ubiquinone-8 => NADP+ + Ubiquinol-8  (cytosol)
   Genes: WP_061917865.1 or WP_063935085.1

6. NAD transhydrogenase, EC 1.6.1.3
   NAD+ + NADPH => NADH + NADP+  (cytosol)
   Genes: WP_063935441.1 and WP_063935442.1

7. Nitrate reductase (Ubiquinol-8)
   2 H+ [cytosol] + Nitrate [cytosol] + Ubiquinol-8 [cytosol] => H2O [cytosol] + Nitrite [cytosol] + Ubiquinone-8 [cytosol] + 2 H+ [extracellular space]
   Genes: WP_007627481.1 and WP_061227824.1 and WP_063935195.1 and WP_063935196.1

8. Nitrite Reductase (NADH), EC 1.7.1.4
   5 H+ + 3 NADH + Nitrite => 2 H2O + 3 NAD+ + Ammonium  (cytosol)
   Genes: WP_061229319.1 and WP_063935095.1 and WP_082767763.1

9. QRr
   H+ + NADPH + Ubiquinone => NADP+ + Ubiquinol  (cytosol)
   Genes: WP_061917616.1

10. NAD(P) transhydrogenase, EC 1.6.1.1
   NADH [cytosol] + NADP+ [cytosol] + 2 H+ [extracellular space] => 2 H+ [cytosol] + NAD+ [cytosol] + NADPH [cytosol]
   Genes: WP_063935441.1 and WP_063935442.1

11. NAD(P) transhydrogenase (periplasm), EC 1.6.1.1
   NADH [cytosol] + NADP+ [cytosol] + 2 H+ [periplasm] => 2 H+ [cytosol] + NAD+ [cytosol] + NADPH [cytosol]
   Genes: WP_063935441.1 and WP_063935442.1

12. Thioredoxin reductase (NADPH), EC 1.8.1.9
   H+ + NADPH + Oxidized thioredoxin => NADP+ + Reduced thioredoxin  (cytosol)
   Genes: WP_007629616.1 or WP_007629618.1 or WP_061228326.1 or WP_061915095.1

13. CYO1a
   2 H+ [cytosol] + 2 Ferricytochrome c [cytosol] + Ubiquinol [cytosol] => 2 H+ [extracellular space] + 2 Ferrocytochrome c C42H53FeN8O6S2 [cytosol] + Ubiquinone [cytosol]
   Genes: WP_061228905.1 and WP_061228906.1 and WP_061228938.1

14. CYO1b
   0.5 O2 + 2 Ferrocytochrome c C42H53FeN8O6S2 => H2O + 2 Ferricytochrome c  (cytosol)
   Genes: WP_007632198.1 and WP_061229915.1 and WP_061916368.1 and WP_083961588.1

15. L-Lactate dehydrogenase (menaquinone), EC 1.1.2.3
   L-Lactate + Menaquinone 8 => Menaquinol 8 + Pyruvate  (cytosol)
   Genes: WP_061913886.1

16. Nitrate reductase (Menaquinol-8)
   2 H+ [cytosol] + Menaquinol 8 [cytosol] + Nitrate [cytosol] => H2O [cytosol] + Menaquinone 8 [cytosol] + Nitrite [cytosol] + 2 H+ [extracellular space]
   Genes: WP_007627481.1 and WP_061227824.1 and WP_063935195.1 and WP_063935196.1

Genes: WP_061228905.1, WP_061228906.1, WP_061228938.1, WP_007632198.1, WP_061229915.1, WP_061916368.1, WP_083961588.1, WP_061914590.1, WP_083961672.1, WP_061913886.1, WP_061229536.1, WP_061917865.1, WP_063935085.1, WP_063935441.1, WP_063935442.1, WP_007627481.1, WP_061227824.1, WP_063935195.1, WP_063935196.1, WP_061229319.1, WP_063935095.1, WP_082767763.1, WP_061227817.1, WP_061917616.1, WP_007629616.1, WP_007629618.1, WP_061228326.1, WP_061915095.1

Subsystem: Oxidative Phosphorylation